# Protein modification > lipidation > glycophosphatidylinositol (GPI) anchor addition > GPI pre-assembly > mannosyltransferase-I complex > stabilizing component PIG-X

Organism: Aquilegia oxysepala
Source: MapMan bin assignment (PLAZA 5.0)

Genes assigned to this bin (1):
- Aqoxy1G01584

Identifier: 18.3.4.1.3.2
Parent bin: Protein modification > lipidation > glycophosphatidylinositol (GPI) anchor addition > GPI pre-assembly > mannosyltransferase-I complex
